MapMan bin: Cell cycle organisation > mitosis and meiosis > meiotic recombination > meiotic double strand break processing > MRE11-RAD50-NBS1 (MRN) complex > component NBS1
Species: Brassica rapa
Database: MapMan bin assignment (PLAZA 5.0)
Identifier: 13.3.5.3.1.3
Parent bin: Cell cycle organisation > mitosis and meiosis > meiotic recombination > meiotic double strand break processing > MRE11-RAD50-NBS1 (MRN) complex

Genes assigned to this bin (1):
- BraA06t23296Z
